L-homocysteine biosynthesis in Okibacterium fritillariae

Class: Amino-acid biosynthesis. Proteins placed by automatic annotation (unreviewed entries).

Sub-pathway: L-homocysteine from S-adenosyl-L-homocysteine
Step 1 of 1: adenosylhomocysteinase (EC 3.13.2.1). Genes: ahcY (SAMN06309945_2234, A0A1T5KH90)
  S-adenosyl-L-homocysteine + H2O = L-homocysteine + adenosine [RHEA:21708]
